MapMan bin: Amino acid metabolism > degradation > branched-chain amino acid > acyl-CoA dehydrogenase oxidation > electron transfer flavoprotein-ubiquinone oxidoreductase (ETF-QO)
Species: Tarenaya hassleriana
Database: MapMan bin assignment (PLAZA 5.0)
Identifier: 4.2.7.8.2
Parent bin: Amino acid metabolism > degradation > branched-chain amino acid > acyl-CoA dehydrogenase oxidation

Genes assigned to this bin (1):
- THA.LOC104805138
